RNA processing > ribonuclease activities > protein-only ribonuclease (RNase P)
Erigeron canadensis, MapMan bin assignment (PLAZA 5.0)

Identifier: 16.6.2
Parent bin: RNA processing > ribonuclease activities

Genes assigned to this bin (3):
- ECA233G3949
- ECA234G3794
- ECA236G3159
